# Fatty acid degradation - Thermotoga maritima MSB8
KEGG pathway tmm00071
Organism: Thermotoga maritima MSB8 (Prokaryotes > Bacteria > Thermotogota > Thermotoga)
Projected from a reference pathway through KEGG orthologs, so not all of it need apply to this organism.
Class: Metabolism > Lipid metabolism

Reactions
  Primary alcohol <=> Aldehyde. Primary alcohol + NAD+ <=> Aldehyde + NADH + H+ (R00623, EC 1.1.1.1). Catalysed by alcohol dehydrogenase: Alcohol dehydrogenase (Tmari_0108), Tmari_0922.
  Oxidized rubredoxin => Reduced rubredoxin. 2 Reduced rubredoxin + NAD+ + H+ <=> 2 Oxidized rubredoxin + NADH (R02000, EC 1.18.1.4). Catalysed by rubredoxin---NAD(P)+ reductase: Tmari_0755.
  Reduced rubredoxin <=> Oxidized rubredoxin. 2 Reduced rubredoxin + NADP+ + H+ <=> 2 Oxidized rubredoxin + NADPH (R02002, EC 1.18.1.4). Catalysed by rubredoxin---NAD(P)+ reductase: Tmari_0755.
